Disease: orotic aciduria
Species: Mus musculus
Database: Rat Genome Database disease ontology annotations
Description: A pyrimidine metabolic disorder that is characterized by an excessive secretion of orotic acid in urine.
Identifier: DOID:0050833
Synonyms: hereditary orotic aciduria; hereditary orotic aciduria, type 1; OPRT AND ODC DEFICIENCY; Orotate phosphoribosyltransferase and omp decarboxylase deficiency; OROTATE PHOSPHORIBOSYLTRANSFERASE AND OROTIDYLIC DECARBOXYLASE DEFICIENCY; Oroticaciduria 1
Parent terms: is a pyrimidine metabolic disorder; is a purine-pyrimidine metabolic disorder
Evidence codes: ISO sequence orthology

Genes annotated directly (2):
- Umps (uridine monophosphate synthetase): ISO from CTD; ISO from OMIM; ISO from ClinVar PMID:16199547
- Ass1 (argininosuccinate synthetase 1): ISO from ClinVar PMID:35433176
